L-histidine biosynthesis in Actinokineospora auranticolor

Class: Amino-acid biosynthesis. Proteins placed by automatic annotation (unreviewed entries).

Sub-pathway: L-histidine from 5-phospho-alpha-D-ribose 1-diphosphate
Step 1 of 9: ATP phosphoribosyltransferase (EC 2.4.2.17). Genes: hisG (CLV40_10167, A0A2S6H0C7)
  1-(5-phospho-beta-D-ribosyl)-ATP + diphosphate = 5-phospho-alpha-D-ribose 1-diphosphate + ATP [RHEA:18473]
Step 2 of 9: phosphoribosyl-ATP diphosphatase (EC 3.6.1.31). Genes: hisE (CLV40_101204, A0A2S6H0N2)
  1-(5-phospho-beta-D-ribosyl)-ATP + H2O = 1-(5-phospho-beta-D-ribosyl)-5'-AMP + diphosphate + H(+) [RHEA:22828]
Step 3 of 9: phosphoribosyl-AMP cyclohydrolase (EC 3.5.4.19); phosphoribosyl-ATP diphosphatase (EC 3.6.1.31). Genes: hisI (CLV40_107285, A0A2S6GQY9)
  1-(5-phospho-beta-D-ribosyl)-5'-AMP + H2O = 1-(5-phospho-beta-D-ribosyl)-5-[(5-phospho-beta-D-ribosylamino)methylideneamino]imidazole-4-carboxamide [RHEA:20049]
  1-(5-phospho-beta-D-ribosyl)-ATP + H2O = 1-(5-phospho-beta-D-ribosyl)-5'-AMP + diphosphate + H(+) [RHEA:22828]
Step 4 of 9: 1-(5-phosphoribosyl)-5-[(5-phosphoribosylamino)methylideneamino]imidazole-4-carboxamide isomerase (EC 5.3.1.16). Genes: hisA (CLV40_107258, A0A2S6GQS8)
  1-(5-phospho-beta-D-ribosyl)-5-[(5-phospho-beta-D-ribosylamino)methylideneamino]imidazole-4-carboxamide = 5-[(5-phospho-1-deoxy-D-ribulos-1-ylimino)methylamino]-1-(5-phospho-beta-D-ribosyl)imidazole-4-carboxamide [RHEA:15469]
Step 5 of 9: imidazole glycerol-phosphate synthase (EC 4.3.2.10). Genes: hisF (CLV40_107283, A0A2S6GR07)
  5-[(5-phospho-1-deoxy-D-ribulos-1-ylimino)methylamino]-1-(5-phospho-beta-D-ribosyl)imidazole-4-carboxamide + L-glutamine = D-erythro-1-(imidazol-4-yl)glycerol 3-phosphate + 5-amino-1-(5-phospho-beta-D-ribosyl)imidazole-4-carboxamide + L-glutamate + H(+) [RHEA:24793]
Step 5 of 9: imidazole glycerol-phosphate synthase (EC 4.3.2.10); glutaminase (EC 3.5.1.2). Genes: hisH (CLV40_107257, A0A2S6GR43)
  5-[(5-phospho-1-deoxy-D-ribulos-1-ylimino)methylamino]-1-(5-phospho-beta-D-ribosyl)imidazole-4-carboxamide + L-glutamine = D-erythro-1-(imidazol-4-yl)glycerol 3-phosphate + 5-amino-1-(5-phospho-beta-D-ribosyl)imidazole-4-carboxamide + L-glutamate + H(+) [RHEA:24793]
  L-glutamine + H2O = L-glutamate + NH4(+) [RHEA:15889]
Step 6 of 9: imidazoleglycerol-phosphate dehydratase (EC 4.2.1.19). Genes: hisB (CLV40_107252, A0A2S6GQW3)
  D-erythro-1-(imidazol-4-yl)glycerol 3-phosphate = 3-(imidazol-4-yl)-2-oxopropyl phosphate + H2O [RHEA:11040]
Step 7 of 9: histidinol-phosphate transaminase (EC 2.6.1.9). Genes: hisC (CLV40_107251, A0A2S6GQQ2)
  L-histidinol phosphate + 2-oxoglutarate = 3-(imidazol-4-yl)-2-oxopropyl phosphate + L-glutamate [RHEA:23744]
Step 8 of 9: histidinol-phosphatase (EC 3.1.3.15). Genes: CLV40_103384 (A0A2S6GX17)
  L-histidinol phosphate + H2O = L-histidinol + phosphate [RHEA:14465]
Step 9 of 9: histidinol dehydrogenase (EC 1.1.1.23). Genes: hisD (CLV40_107250, A0A2S6GQT1)
  L-histidinol + 2 NAD(+) + H2O = L-histidine + 2 NADH + 3 H(+) [RHEA:20641]
